A KEGG organism pathway
Organism: Anoxybacillus flavithermus (Prokaryotes > Bacteria > Bacilli > Anoxybacillus)
Derived from the reference map by orthology, which does not show that the pathway is active here.

[Reaction sequence 1]
1. D-Fructose 6-phosphate + D-Glyceraldehyde 3-phosphate <=> D-Erythrose 4-phosphate + D-Xylulose 5-phosphate (R01067, EC 2.2.1.1). Catalysed by transketolase: tkt (Aflv_1502).
2. D-Erythrose 4-phosphate + D-Fructose 6-phosphate <=> Sedoheptulose 7-phosphate + D-Glyceraldehyde 3-phosphate. Sedoheptulose 7-phosphate + D-Glyceraldehyde 3-phosphate <=> D-Erythrose 4-phosphate + D-Fructose 6-phosphate (R08575, EC 2.2.1.2). Catalysed by transaldolase: Aflv_2728.
3. Sedoheptulose 7-phosphate + D-Glyceraldehyde 3-phosphate <=> D-Ribose 5-phosphate + D-Xylulose 5-phosphate (R01641, EC 2.2.1.1). Catalysed by transketolase: tkt.
4. D-Xylulose 5-phosphate <=> D-Ribulose 5-phosphate. D-Ribulose 5-phosphate <=> D-Xylulose 5-phosphate (R01529, EC 5.1.3.1). Catalysed by ribulose-phosphate 3-epimerase: rpe (Aflv_1784).
5. D-Ribulose 5-phosphate <=> D-Ribose 5-phosphate. D-Ribose 5-phosphate <=> D-Ribulose 5-phosphate (R01056, EC 5.3.1.6). Catalysed by ribose 5-phosphate isomerase B: rpiB (Aflv_2715).

[Reaction sequence 2 (genes listed for only part of it)]
1. beta-D-Glucose 6-phosphate => D-Glucono-1,5-lactone 6-phosphate. beta-D-Glucose 6-phosphate + NADP+ <=> D-Glucono-1,5-lactone 6-phosphate + NADPH + H+ (R02736, EC 1.1.1.363, 1.1.1.49). Catalysed by glucose-6-phosphate 1-dehydrogenase: zwf (Aflv_0978). Alternatively: beta-D-Glucose 6-phosphate + NAD+ <=> D-Glucono-1,5-lactone 6-phosphate + NADH + H+ (R10907, EC 1.1.1.363). Catalysed by glucose-6-phosphate 1-dehydrogenase: zwf.
2. D-Glucono-1,5-lactone 6-phosphate => 6-Phospho-D-gluconate. Reaction R02035. No gene is listed for this step.
3. 6-Phospho-D-gluconate => D-Ribulose 5-phosphate. 6-Phospho-D-gluconate + NADP+ <=> D-Ribulose 5-phosphate + CO2 + NADPH + H+ (R01528, EC 1.1.1.44). Catalysed by 6-phosphogluconate dehydrogenase: Aflv_0976. Alternatively: 6-Phospho-D-gluconate + NAD+ <=> D-Ribulose 5-phosphate + CO2 + NADH + H+ (R10221, EC 1.1.1.343). Catalysed by 6-phosphogluconate dehydrogenase: Aflv_0976.
4. D-Ribulose 5-phosphate <=> D-Xylulose 5-phosphate. Reaction R01529 (rpe), as in step 4 of reaction sequence 1.
5. From the product of step 3: D-Ribulose 5-phosphate <=> D-Ribose 5-phosphate. Reaction R01056 (rpiB), as in step 5 of reaction sequence 1.
6. D-Ribose 5-phosphate + D-Xylulose 5-phosphate <=> Sedoheptulose 7-phosphate + D-Glyceraldehyde 3-phosphate. Reaction R01641 (tkt), as in step 3 of reaction sequence 1.
7. Sedoheptulose 7-phosphate + D-Glyceraldehyde 3-phosphate <=> D-Erythrose 4-phosphate + D-Fructose 6-phosphate. Reaction R08575 (Aflv_2728), as in step 2 of reaction sequence 1.
8. D-Erythrose 4-phosphate + D-Xylulose 5-phosphate <=> D-Fructose 6-phosphate + D-Glyceraldehyde 3-phosphate. Reaction R01067 (tkt), as in step 1 of reaction sequence 1.
9. D-Fructose 6-phosphate <=> alpha-D-Glucose 6-phosphate. alpha-D-Glucose 6-phosphate <=> D-Fructose 6-phosphate (R13199, EC 5.3.1.9). Catalysed by glucose-6-phosphate isomerase: pgi (Aflv_2385).
10. alpha-D-Glucose 6-phosphate <=> beta-D-Glucose 6-phosphate (R02739, EC 5.3.1.9). Catalysed by glucose-6-phosphate isomerase: pgi.

[Reaction sequence 3 (genes listed for only part of it)]
1. D-Ribulose 5-phosphate + Formaldehyde <=> D-arabino-Hex-3-ulose 6-phosphate. Reaction R05338. No gene is listed for this step.
2. D-arabino-Hex-3-ulose 6-phosphate <=> D-Fructose 6-phosphate. Reaction R05339. No gene is listed for this step.
3. D-Fructose 6-phosphate => D-Fructose 1,6-bisphosphate. ATP + D-Fructose 6-phosphate <=> ADP + D-Fructose 1,6-bisphosphate (R00756, EC 2.7.1.11). Catalysed by 6-phosphofructokinase 1: pfkA (Aflv_0499).
4. D-Fructose 1,6-bisphosphate <=> D-Glyceraldehyde 3-phosphate. D-Fructose 1,6-bisphosphate <=> Glycerone phosphate + D-Glyceraldehyde 3-phosphate (R01068, EC 4.1.2.13). Catalysed by fructose-bisphosphate aldolase, class II: fbaA (Aflv_2729).

[Further reactions]
- D-Ribose 5-phosphate <=> 5-Phospho-alpha-D-ribose 1-diphosphate. ATP + D-Ribose 5-phosphate <=> AMP + 5-Phospho-alpha-D-ribose 1-diphosphate (R01049, EC 2.7.6.1). Catalysed by ribose-phosphate pyrophosphokinase: prs (Aflv_0044).
- D-Fructose 1,6-bisphosphate => D-Fructose 6-phosphate. D-Fructose 1,6-bisphosphate + H2O <=> D-Fructose 6-phosphate + Orthophosphate (R00762, EC 3.1.3.11). Catalysed by fructose-1,6-bisphosphatase II: glpX (Aflv_2726).
- alpha-D-Glucose 6-phosphate <=> beta-D-Fructose 6-phosphate (R02740, EC 5.3.1.9). Catalysed by glucose-6-phosphate isomerase: pgi.
- D-Ribose <=> D-Ribose 5-phosphate. ATP + D-Ribose <=> ADP + D-Ribose 5-phosphate (R01051, EC 2.7.1.15). Catalysed by ribokinase: rbsK (Aflv_2672).
- alpha-D-Ribose 1-phosphate <=> D-Ribose 5-phosphate (R01057, EC 5.4.2.2, 5.4.2.7). Catalysed by phosphoglucomutase: Aflv_2333; phosphopentomutase: drm (Aflv_0998).
- 2-Deoxy-D-ribose 1-phosphate <=> 2-Deoxy-D-ribose 5-phosphate (R02749, EC 5.4.2.7). Catalysed by phosphopentomutase: drm.
- 2-Deoxy-D-ribose 5-phosphate <=> D-Glyceraldehyde 3-phosphate. 2-Deoxy-D-ribose 5-phosphate <=> D-Glyceraldehyde 3-phosphate + Acetaldehyde (R01066, EC 4.1.2.4). Catalysed by deoxyribose-phosphate aldolase: dra (Aflv_2780).
- Deoxyribose <=> 2-Deoxy-D-ribose 5-phosphate. 2-Deoxy-D-ribose 5-phosphate + ADP <=> Deoxyribose + ATP (R02750, EC 2.7.1.15). Catalysed by ribokinase: rbsK.

Name of this pathway: Pentose phosphate pathway - Anoxybacillus flavithermus
KEGG pathway afl00030
Class: Metabolism > Carbohydrate metabolism

[Modules complete in this genome]
- PRPP biosynthesis, ribose-5P => PRPP (M00005)
- Pentose phosphate pathway, non-oxidative phase, fructose-6P => ribose-5P (M00007)
